Organism: Mizuhopecten yessoensis. Proteins placed by automatic annotation (unreviewed entries).

Sub-pathway: pyridoxal 5'-phosphate from pyridoxal
Step 1 of 1: pyridoxal kinase (EC 2.7.1.35). Genes: KP79_PYT06743 (A0A210QNA2)
  pyridoxal + ATP = pyridoxal 5'-phosphate + ADP + H(+) [RHEA:10224]
  pyridoxine + ATP = pyridoxine 5'-phosphate + ADP + H(+) [RHEA:25108]
  pyridoxamine + ATP = pyridoxamine 5'-phosphate + ADP + H(+) [RHEA:25104]

Not placed at a step:
Other members. Genes: KP79_PYT19892 (A0A210PSD1)

Pathway: pyridoxal 5'-phosphate salvage (cofactor metabolism) in Mizuhopecten yessoensis.
